N(7)-methylguanine-tRNA biosynthesis in Jimgerdemannia flammicorona

Class: tRNA modification. Proteins placed by automatic annotation (unreviewed entries).

Other members. Genes: BC936DRAFT_147713 (A0A433DKY5), BC938DRAFT_477609 (A0A433QP25)
